N-acetylmuramate degradation in Clostridium tagluense

Class: Amino-sugar metabolism. Proteins placed by automatic annotation (unreviewed entries).

Member: N-acetylmuramic acid 6-phosphate etherase (EC 4.2.1.126). Genes: murQ_1 (Ctaglu_13060, A0A401UJE2), murQ_2 (Ctaglu_28130, A0A401UNT4)
  N-acetyl-D-muramate 6-phosphate + H2O = N-acetyl-D-glucosamine 6-phosphate + (R)-lactate [RHEA:26410]
